A KEGG organism pathway
Organism: Pigmentibacter ruber GTC16762
The steps and any description are KEGG's general ones. This genome's genes are matched to them by orthology.
Only part of this genome's gene assignments is listed here.

Reactions:
* Fumarate <=> (S)-Malate. (S)-Malate <=> Fumarate + H2O (R01082, EC 4.2.1.2). Catalysed by fumarate hydratase, class II: fumC (GTC16762_07760).
* Succinate => Succinyl-CoA. ATP + Succinate + CoA <=> ADP + Orthophosphate + Succinyl-CoA (R00405, EC 6.2.1.5). Catalysed by succinyl-CoA synthetase alpha subunit: sucD (GTC16762_03340).
* Acetate => Acetyl-CoA. ATP + Acetate + CoA <=> AMP + Diphosphate + Acetyl-CoA (R00235, EC 6.2.1.1). Catalysed by acetyl-CoA synthetase: acs (GTC16762_28590).

Name of this pathway: Carbon fixation pathways in prokaryotes - Pigmentibacter ruber GTC16762
KEGG pathway prur00720
Class: Metabolism > Energy metabolism

Carbon fixation is an important pathway for autotrophs living in various environments. Plants and cyanobacteria fix CO2 as organic compounds using solar energy mainly by the reductive pentose phosphate cycle (also called Calvin cycle, Calvin-Benson cycle, or Calvin-Benson-Bassham cycle). There are, at least, five additional carbon fixation pathways known to exist in autotrophic bacteria and archaea, which differ in reducing compounds, energy source, and oxygen sensitivity of enzymes. (i) The reductive citric acid cycle (Arnon-Buchanan cycle) is found in microaerophiles and anaerobes, such as green sulfur bacteria. In one complete turn of this cycle, four molecules of CO2 are fixed by the enzymes that are sensitive to oxygen, resulting in the production of one molecule of oxaloacetate, which is itself an intermediate of the cycle. (ii) The reductive acetyl-CoA pathway (Wood-Ljungdahl pathway) is found in strictly anaerobic bacteria and archaea (Proteobacteria, Planctomycetes, Spirochaetes, and Euryarchaeota), some of which are methane-forming. A bifunctional enzyme, carbon monoxide dehydrogenase/acetyl-CoA synthase, catalyzes the reactions from CO2 to CO and from CO2 to a methyl group, and then to generate acetyl-CoA. (iii) The 3-hydroxypropionate bicycle is found in some green non-sulphur bacteria of the family Chloroflexaceae. In one complete turn of this bicycle, three molecules of bicarbonate are converted into one molecule of pyruvate. In addition, this bicycle provides the secondary benefit of useful intermediates for biosynthesis: acetyl-CoA, glyoxylate, and succinyl-CoA. (iv) The hydroxypropionate-hydroxybutyrate cycle is found in aerobic Crenarchaeota, Acidianus, Metallosphaera, and Sulfolobales. Some of the intermediates and the carboxylation reactions are the same as in the 3-hydroxypropionate bicycle. One complete turn of this cycle generates two molecules of acetyl-CoA, one of which is reutilized in the the cycle and the other is removed for cell material biosynthesis. (v) The dicarboxylate-hydroxybutyrate cycle was named after its intermediates: succinate (a kind of dicarboxylate) and hydroxybutyrate. This cycle has been found only in Ignicoccus hospitals, a strictly anaerobic hyperthermophilic archaea. Recent genome study suggests that this cycle may exist in Desulfurococcales (to which Ignicoccus belongs) and Thermoproteales (a taxon close to the origin of archaea). The first half of the cycle, from acetyl-CoA to succinate-CoA, corresponds to the reductive citric acid cycle and the latter half of the cycle, from succinate-CoA to two molecules of acetyl-CoA, corresponds to the hydroxypropionate-hydroxybutyrate cycle.
